Cell cycle organisation > mitosis and meiosis > meiotic recombination > DNA strand exchange > HOP2-MND1 presynaptic filament stabilization complex > component MND1
Oryza sativa ssp. indica, MapMan bin assignment (PLAZA 5.0)

Identifier: 13.3.5.4.5.1
Parent bin: Cell cycle organisation > mitosis and meiosis > meiotic recombination > DNA strand exchange > HOP2-MND1 presynaptic filament stabilization complex

Genes assigned to this bin (1):
- OsR498G0916910400.01
